A KEGG organism pathway
Organism: Oppia nitens (Eukaryotes > Animals > other Arthropods > Chelicerates)
Projected from a reference pathway through KEGG orthologs, so not all of it need apply to this organism.
Only part of this genome's gene assignments is listed here.

[Reactions]
  Citrate <=> cis-Aconitate. Citrate <=> cis-Aconitate + H2O (R01325, EC 4.2.1.3). Catalysed by aconitate hydratase: 128960525, 128965315.
  cis-Aconitate <=> Isocitrate. Isocitrate <=> cis-Aconitate + H2O (R01900, EC 4.2.1.3). Catalysed by aconitate hydratase: 128960525, 128965315.
  Enzyme N6-(dihydrolipoyl)lysine <=> Enzyme N6-(lipoyl)lysine. Enzyme N6-(dihydrolipoyl)lysine + NAD+ <=> Enzyme N6-(lipoyl)lysine + NADH + H+ (R07618, EC 1.8.1.4). Catalysed by dihydrolipoyl dehydrogenase: 128961390.
  Succinyl-CoA <=> Succinate. GTP + Succinate + CoA <=> GDP + Orthophosphate + Succinyl-CoA (R00432, EC 6.2.1.4). Catalysed by succinyl-CoA synthetase alpha subunit: Scsalpha1 (128964630).
  Succinyl-CoA <=> Succinate. ITP + Succinate + CoA <=> IDP + Orthophosphate + Succinyl-CoA (R00727, EC 6.2.1.4). Catalysed by succinyl-CoA synthetase alpha subunit: Scsalpha1.
  Pyruvate => Oxaloacetate. ATP + Pyruvate + HCO3- <=> ADP + Orthophosphate + Oxaloacetate (R00344, EC 6.4.1.1). Catalysed by pyruvate carboxylase: PCB (128952334).

Name of this pathway: Citrate cycle (TCA cycle) - Oppia nitens
KEGG pathway ont00020
Class: Metabolism > Carbohydrate metabolism
